Pathway: Arginine biosynthesis - Symphalangus syndactylus (siamang)
KEGG pathway ssyn00220
Organism: Symphalangus syndactylus (siamang) (Eukaryotes > Animals > Mammals > Primates)
The steps and any description are KEGG's general ones. This genome's genes are matched to them by orthology.
Class: Metabolism > Amino acid metabolism

## Urea cycle (module M00029, complete in this genome)
(1) Ammonia => Carbamoyl phosphate. 2 ATP + Ammonia + CO2 + H2O <=> 2 ADP + Orthophosphate + Carbamoyl phosphate (R00149, EC 6.3.4.16). Catalysed by carbamoyl-phosphate synthase (ammonia): CPS1 (129488372).
(2) Carbamoyl phosphate + L-Ornithine => L-Citrulline. Carbamoyl phosphate + L-Ornithine <=> Orthophosphate + L-Citrulline (R01398, EC 2.1.3.3). Catalysed by ornithine carbamoyltransferase: OTC (129475656).
(3) L-Citrulline + L-Aspartate => N-(L-Arginino)succinate. ATP + L-Citrulline + L-Aspartate <=> AMP + Diphosphate + N-(L-Arginino)succinate (R01954, EC 6.3.4.5). Catalysed by argininosuccinate synthase: 129468385, ASS1 (129478780), 129480162, 129490518.
(4) N-(L-Arginino)succinate => L-Arginine + Fumarate. N-(L-Arginino)succinate <=> Fumarate + L-Arginine (R01086, EC 4.3.2.1). Catalysed by argininosuccinate lyase: ASL (129489817).
(5) L-Arginine => L-Ornithine + Urea. L-Arginine + H2O <=> L-Ornithine + Urea (R00551, EC 3.5.3.1). Catalysed by arginase: ARG1 (129473552), ARG2 (129487755).

## Ornithine-ammonia cycle (module M00978, partly present)
(1) Ammonia => L-Glutamine. ATP + L-Glutamate + Ammonia <=> ADP + Orthophosphate + L-Glutamine (R00253, EC 6.3.1.2). Catalysed by glutamine synthetase: GLUL (129458393).
(2) L-Glutamine => Carbamoyl phosphate. 2 ATP + L-Glutamine + HCO3- + H2O <=> 2 ADP + Orthophosphate + L-Glutamate + Carbamoyl phosphate (R00575, EC 6.3.5.5). Catalysed by carbamoyl-phosphate synthase / aspartate carbamoyltransferase / dihydroorotase: CAD (129467619).
(3) Carbamoyl phosphate => L-Citrulline. Reaction R01398 (OTC), as in step 2 of module M00029.
(4) L-Citrulline => N-(L-Arginino)succinate. Reaction R01954 (129468385, ASS1, 129480162, 129490518), as in step 3 of module M00029.
(5) N-(L-Arginino)succinate => L-Arginine. Reaction R01086 (ASL), as in step 4 of module M00029.
(6) L-Arginine => CO2 + Ammonia. Reaction R13308. No gene is listed for this step.

## Further reactions
* L-Glutamate => N-Acetyl-L-glutamate. Acetyl-CoA + L-Glutamate <=> CoA + N-Acetyl-L-glutamate (R00259, EC 2.3.1.1). Catalysed by N-acetylglutamate synthase: NAGS (129470314).
* N-Acetylornithine => L-Ornithine. N-Acetylornithine + H2O <=> Acetate + L-Ornithine (R00669, EC 3.5.1.14). Catalysed by aminoacylase: ACY1 (129480735).
* L-Glutamate <=> Ammonia. L-Glutamate + NAD+ + H2O <=> 2-Oxoglutarate + Ammonia + NADH + H+ (R00243, EC 1.4.1.3). Catalysed by glutamate dehydrogenase (NAD(P)+): 129476061, 129480898.
* L-Glutamate <=> Ammonia. L-Glutamate + NADP+ + H2O <=> 2-Oxoglutarate + Ammonia + NADPH + H+ (R00248, EC 1.4.1.3). Catalysed by glutamate dehydrogenase (NAD(P)+): 129476061, 129480898.
* L-Arginine <=> L-Citrulline. 2 L-Arginine + 4 Oxygen + 3 NADPH + 3 H+ <=> 2 Nitric oxide + 2 L-Citrulline + 3 NADP+ + 4 H2O (R00557, EC 1.14.13.39). Catalysed by nitric-oxide synthase, brain: NOS1 (129459367); nitric-oxide synthase, inducible: NOS2 (129470205); nitric-oxide synthase, endothelial: NOS3 (129485205).
* L-Glutamine => Ammonia. L-Glutamine + H2O <=> L-Glutamate + Ammonia (R00256, EC 3.5.1.2, 6.3.5.5). Catalysed by glutaminase: GLS2 (129465161), GLS (129488189); carbamoyl-phosphate synthase / aspartate carbamoyltransferase / dihydroorotase: CAD.
* 2-Oxoglutarate => L-Glutamate. L-Alanine + 2-Oxoglutarate <=> Pyruvate + L-Glutamate (R00258, EC 2.6.1.2). Catalysed by alanine transaminase: GPT2 (129457800), GPT (129486959).
* 2-Oxoglutarate => L-Glutamate. L-Aspartate + 2-Oxoglutarate <=> Oxaloacetate + L-Glutamate (R00355, EC 2.6.1.1). Catalysed by aspartate aminotransferase, cytoplasmic: GOT1 (129467770), GOT1L1 (129491825); aspartate aminotransferase, mitochondrial: GOT2 (129493309).

## Modules complete in this genome
* Urea cycle (M00029)
* Arginine biosynthesis, ornithine => arginine (M00844)
